One subsystem of EMBL GEMs Rheinheimera baltica DSM 14885, a genome-scale metabolic model of Rheinheimera baltica DSM 14885: 113 reactions and 29 genes.
The model file names no subsystems; reactions are grouped by the subsystem or pathway that their identifiers have in BiGG, VMH, KEGG or MetaCyc, so a group may be only a fragment of its pathway.

- 2-dodecanoyl-sn-glycerol 3-phosphate [periplasm] → 2-dodecanoyl-sn-glycerol 3-phosphate [cytosol]. 2-Acyl-sn-glycero-3-phosphatidate (n-C12:0) transporter via facilitated diffusion (periplasm), no gene assigned.
- 2-tetradecanoyl-sn-glycerol 3-phosphate [periplasm] → 2-tetradecanoyl-sn-glycerol 3-phosphate [cytosol]. 2-Acyl-sn-glycero-3-phosphatidate (n-C14:0) transporter via facilitated diffusion (periplasm), no gene assigned.
- 2-tetradec-7-enoyl-sn-glycerol 3-phosphate [periplasm] → 2-tetradec-7-enoyl-sn-glycerol 3-phosphate [cytosol]. 2-Acyl-sn-glycero-3-phosphatidate (n-C14:1) transporter via facilitated diffusion (periplasm), no gene assigned.
- 2-hexadecanoyl-sn-glycerol 3-phosphate [periplasm] → 2-hexadecanoyl-sn-glycerol 3-phosphate [cytosol]. 2-Acyl-sn-glycero-3-phosphatidate (n-C16:0) transporter via facilitated diffusion (periplasm), no gene assigned.
- 2-hexadec-9-enoyl-sn-glycerol 3-phosphate [periplasm] → 2-hexadec-9-enoyl-sn-glycerol 3-phosphate [cytosol]. 2-Acyl-sn-glycero-3-phosphatidate (n-C16:1) transporter via facilitated diffusion (periplasm), no gene assigned.
- 2-octadecanoyl-sn-glycerol 3-phosphate [periplasm] → 2-octadecanoyl-sn-glycerol 3-phosphate [cytosol]. 2-Acyl-sn-glycero-3-phosphatidate (n-C18:0) transporter via facilitated diffusion (periplasm), no gene assigned.
- 2-octadec-11-enoyl-sn-glycerol 3-phosphate [periplasm] → 2-octadec-11-enoyl-sn-glycerol 3-phosphate [cytosol]. 2-Acyl-sn-glycero-3-phosphatidate (n-C18:1) transporter via facilitated diffusion (periplasm), no gene assigned.
- 2-Acyl-sn-glycero-3-phosphoethanolamine (n-C12:0) [periplasm] → 2-Acyl-sn-glycero-3-phosphoethanolamine (n-C12:0) [cytosol]. 2-Acyl-sn-glycero-3-phosphoethanolamine (n-C12:0) transporter via facilitated diffusion (periplasm), no gene assigned.
- 2-Acyl-sn-glycero-3-phosphoethanolamine (n-C14:0) [periplasm] → 2-Acyl-sn-glycero-3-phosphoethanolamine (n-C14:0) [cytosol]. 2-Acyl-sn-glycero-3-phosphoethanolamine (n-C14:0) transporter via facilitated diffusion (periplasm), no gene assigned.
- 2-Acyl-sn-glycero-3-phosphoethanolamine (n-C14:1) [periplasm] → 2-Acyl-sn-glycero-3-phosphoethanolamine (n-C14:1) [cytosol]. 2-Acyl-sn-glycero-3-phosphoethanolamine (n-C14:1) transporter via facilitated diffusion (periplasm), no gene assigned.
- 2-Acyl-sn-glycero-3-phosphoethanolamine (n-C16:0) [periplasm] → 2-Acyl-sn-glycero-3-phosphoethanolamine (n-C16:0) [cytosol]. 2-Acyl-sn-glycero-3-phosphoethanolamine (n-C16:0) transporter via facilitated diffusion (periplasm), no gene assigned.
- 2-Acyl-sn-glycero-3-phosphoethanolamine (n-C16:1) [periplasm] → 2-Acyl-sn-glycero-3-phosphoethanolamine (n-C16:1) [cytosol]. 2-Acyl-sn-glycero-3-phosphoethanolamine (n-C16:1) transporter via facilitated diffusion (periplasm), no gene assigned.
- 2-Acyl-sn-glycero-3-phosphoethanolamine (n-C18:0) [periplasm] → 2-Acyl-sn-glycero-3-phosphoethanolamine (n-C18:0) [cytosol]. 2-Acyl-sn-glycero-3-phosphoethanolamine (n-C18:0) transporter via facilitated diffusion (periplasm), no gene assigned.
- 2-Acyl-sn-glycero-3-phosphoethanolamine (n-C18:1) [periplasm] → 2-Acyl-sn-glycero-3-phosphoethanolamine (n-C18:1) [cytosol]. 2-Acyl-sn-glycero-3-phosphoethanolamine (n-C18:1) transporter via facilitated diffusion (periplasm), no gene assigned.
- 2-Acyl-sn-glycero-3-phosphoglycerol (n-C12:0) [periplasm] → 2-Acyl-sn-glycero-3-phosphoglycerol (n-C12:0) [cytosol]. 2-Acyl-sn-glycero-3-phosphoglycerol (n-C12:0) transporter via facilitated diffusion (periplasm), no gene assigned.
- 2-Acyl-sn-glycero-3-phosphoglycerol (n-C14:0) [periplasm] → 2-Acyl-sn-glycero-3-phosphoglycerol (n-C14:0) [cytosol]. 2-Acyl-sn-glycero-3-phosphoglycerol (n-C14:0) transporter via facilitated diffusion (periplasm), no gene assigned.
- 2-Acyl-sn-glycero-3-phosphoglycerol (n-C14:1) [periplasm] → 2-Acyl-sn-glycero-3-phosphoglycerol (n-C14:1) [cytosol]. 2-Acyl-sn-glycero-3-phosphoglycerol (n-C14:1) transporter via facilitated diffusion (periplasm), no gene assigned.
- 2-Acyl-sn-glycero-3-phosphoglycerol (n-C16:0) [periplasm] → 2-Acyl-sn-glycero-3-phosphoglycerol (n-C16:0) [cytosol]. 2-Acyl-sn-glycero-3-phosphoglycerol (n-C16:0) transporter via facilitated diffusion (periplasm), no gene assigned.
- 2-Acyl-sn-glycero-3-phosphoglycerol (n-C16:1) [periplasm] → 2-Acyl-sn-glycero-3-phosphoglycerol (n-C16:1) [cytosol]. 2-Acyl-sn-glycero-3-phosphoglycerol (n-C16:1) transporter via facilitated diffusion (periplasm), no gene assigned.
- 2-Acyl-sn-glycero-3-phosphoglycerol (n-C18:0) [periplasm] → 2-Acyl-sn-glycero-3-phosphoglycerol (n-C18:0) [cytosol]. 2-Acyl-sn-glycero-3-phosphoglycerol (n-C18:0) transporter via facilitated diffusion (periplasm), no gene assigned.
- 2-Acyl-sn-glycero-3-phosphoglycerol (n-C18:1) [periplasm] → 2-Acyl-sn-glycero-3-phosphoglycerol (n-C18:1) [cytosol]. 2-Acyl-sn-glycero-3-phosphoglycerol (n-C18:1) transporter via facilitated diffusion (periplasm), no gene assigned.
- H+ [periplasm] + 3-Methylbutanoic acid [periplasm] → H+ [cytosol] + 3-Methylbutanoic acid [cytosol]. H+/Isovalerate symport (periplasm), encoded by WP_027670200.1.
- Sodium [periplasm] + 3-Methylbutanoic acid [periplasm] → Sodium [cytosol] + 3-Methylbutanoic acid [cytosol]. Na+/Isovalerate symport (periplasm), encoded by WP_027670200.1.
- H+ [periplasm] + 4-Hydroxybenzaldehyde [periplasm] → H+ [cytosol] + 4-Hydroxybenzaldehyde [cytosol]. 4-hydroxybenzoaldehyde transport in via proton symport  (periplasm), no gene assigned.
- H+ [periplasm] + 4-Hydroxyphenylacetate [periplasm] → H+ [cytosol] + 4-Hydroxyphenylacetate [cytosol]. 4 hydroxyphenylacetate transport in via proton symport periplasm, encoded by WP_027671591.1.
- Acetoacetate [periplasm] + H+ [periplasm] ⇌ Acetoacetate [cytosol] + H+ [cytosol]. Acetoacetate transport via proton symport  (periplasm), encoded by WP_027669488.1.
- Acetate [periplasm] + H+ [periplasm] ⇌ Acetate [cytosol] + H+ [cytosol]. Acetate reversible transport via proton symport (periplasm), encoded by WP_027670200.1.
- Acetate [periplasm] + Sodium [periplasm] ⇌ Acetate [cytosol] + Sodium [cytosol]. Na+/Acetate symport (periplasm), encoded by WP_027670200.1.
- ATP [cytosol] + H2O [cytosol] + D-Alanyl-D-alanine [periplasm] → ADP [cytosol] + D-Alanyl-D-alanine [cytosol] + H+ [cytosol] + Phosphate [cytosol]. D-alanyl-D-alanine (DalaDala) transport via ABC system (periplasm), no gene assigned.
- ATP [cytosol] + H2O [cytosol] + Aerobactin [periplasm] → ADP [cytosol] + Aerobactin [cytosol] + H+ [cytosol] + Phosphate [cytosol]. Aerobactin transport via ABC system (periplasm), no gene assigned.
- Agmatine [cytosol] + L-Arginine [periplasm] ⇌ L-Arginine [cytosol] + Agmatine [periplasm]. Arginine/agmatine antiport (periplasm), encoded by WP_027671441.1.
- L-Aspartate [periplasm] + H+ [periplasm] → L-Aspartate [cytosol] + H+ [cytosol]. L-aspartate transport in via proton symport (periplasm), encoded by WP_027671230.1.
- ATP [cytosol] + H2O [cytosol] + Butanesulfonate [periplasm] → ADP [cytosol] + Butanesulfonate [cytosol] + H+ [cytosol] + Phosphate [cytosol]. Butanesulfonate transport via ABC system (periplasm), no gene assigned.
- Butyrate (n-C4:0) [periplasm] + H+ [periplasm] ⇌ Butyrate (n-C4:0) [cytosol] + H+ [cytosol]. Butyrate transport via proton symport, reversible (periplasm), encoded by WP_027669488.1 or WP_027670200.1.
- Butyrate (n-C4:0) [periplasm] + Sodium [periplasm] → Butyrate (n-C4:0) [cytosol] + Sodium [cytosol]. Butyrate transport via sodium symport (periplasm), encoded by WP_027670200.1.
- H+ [periplasm] + Benzaldehyde [periplasm] → H+ [cytosol] + Benzaldehyde [cytosol]. Benzaldehyde transport in via proton symport (periplasm), no gene assigned.
- Catechol [periplasm] ⇌ Catechol [cytosol]. Catechol transport via diffusion   periplasm, no gene assigned.
- CO2 [periplasm] ⇌ CO2 [cytosol]. CO2 transporter via diffusion (periplasm), spontaneous (no gene).
- ATP [cytosol] + L-Cysteine [cytosol] + H2O [cytosol] → ADP [cytosol] + H+ [cytosol] + Phosphate [cytosol] + L-Cysteine [periplasm]. L-cysteine export via ABC system (cytoplasm to periplasm) (EC 3.6.3.21), encoded by WP_027670740.1 and WP_051219789.1.
- L-Cysteine [cytosol] → L-Cysteine [periplasm]. L-cysteine export via facilitated transport, encoded by WP_027670950.1 or WP_027672933.1.
- D-Alanine [periplasm] + H+ [periplasm] → D-Alanine [cytosol] + H+ [cytosol]. D-alanine transport in via proton symport (periplasm), encoded by WP_027671441.1.
- Ethanol [periplasm] ⇌ Ethanol [cytosol]. Ethanol reversible transport via diffusion (periplasm), spontaneous (no gene).
- ATP [cytosol] + CoA [cytosol] + H+ [periplasm] + Isobutyrate [periplasm] → AMP [cytosol] + H+ [cytosol] + Diphosphate [cytosol] + Isobutyryl-CoA [cytosol]. Fatty-acid--CoA ligase (isobutanoate transport via vectoral Co-A coupling), encoded by WP_027669436.1.
- ATP [cytosol] + CoA [cytosol] + Butyrate (n-C4:0) [periplasm] + H+ [periplasm] → AMP [cytosol] + Butanoyl-CoA [cytosol] + H+ [cytosol] + Diphosphate [cytosol]. Fatty-acid--CoA ligase (butanoate transport via vectoral Co-A coupling), encoded by WP_027669436.1.
- ATP [cytosol] + CoA [cytosol] + H+ [periplasm] + 3-Methylbutanoic acid [periplasm] → AMP [cytosol] + H+ [cytosol] + Diphosphate [cytosol] + Isovaleryl-CoA [cytosol]. Fatty-acid--CoA ligase (isovalerate transport via vectoral Co-A coupling), encoded by WP_027669436.1.
- GTP [cytosol] + H2O [cytosol] + Fe2+ [periplasm] → Fe2+ [cytosol] + GDP [cytosol] + H+ [cytosol] + Phosphate [cytosol]. Iron (II) transport via ABC system (GTP) (periplasm), encoded by WP_027672519.1.
- GTP [cytosol] + H2O [cytosol] + Fe3+ [periplasm] → Fe3+ [cytosol] + GDP [cytosol] + H+ [cytosol] + Phosphate [cytosol]. Iron (III) transport via ABC system (GTP) (periplasm), encoded by WP_027672519.1.
- Enterochelin [cytosol] + H+ [periplasm] → H+ [cytosol] + Enterochelin [periplasm]. Enterochelin transport (secretion), no gene assigned.
- ATP [cytosol] + H2O [cytosol] + Sn-Glycero-3-phosphoethanolamine [periplasm] → ADP [cytosol] + Sn-Glycero-3-phosphoethanolamine [cytosol] + H+ [cytosol] + Phosphate [cytosol]. Sn-glycerol-3-phosphoethanolamine transport via ABC system (periplasm), no gene assigned.
- ATP [cytosol] + H2O [cytosol] + Glycerophosphoglycerol [periplasm] → ADP [cytosol] + Glycerophosphoglycerol [cytosol] + H+ [cytosol] + Phosphate [cytosol]. Sn-glycerol-3-phosphoglycerol transport via ABC system (periplasm), no gene assigned.
- D-Gluconate [periplasm] + H+ [periplasm] ⇌ D-Gluconate [cytosol] + H+ [cytosol]. D-gluconate transport via proton symport, reversible (periplasm), no gene assigned.
- D-Glucose [periplasm] + H+ [periplasm] → D-Glucose [cytosol] + H+ [cytosol]. D-glucose transport in via proton symport (periplasm), encoded by WP_084153487.1.
- D-Glucuronate [periplasm] + H+ [periplasm] ⇌ D-Glucuronate [cytosol] + H+ [cytosol]. D-glucuronate transport via proton symport, reversible (periplasm), no gene assigned.
- L-Glutamate [periplasm] + H+ [periplasm] ⇌ L-Glutamate [cytosol] + H+ [cytosol]. L-glutamate transport via proton symport, reversible (periplasm), encoded by WP_027671230.1.
- Phosphate [cytosol] + Glycerol 3-phosphate [periplasm] → Glycerol 3-phosphate [cytosol] + Phosphate [periplasm]. Glycerol-3-phosphate : phosphate antiporter (periplasm), no gene assigned.
- Glycolate [periplasm] + H+ [periplasm] ⇌ Glycolate [cytosol] + H+ [cytosol]. Glycolate transport via proton symport, reversible (periplasm), encoded by WP_027672278.1.
- Glycerol [cytosol] ⇌ Glycerol [periplasm]. Glycerol transport via channel (periplasm), spontaneous (no gene).
- H2O [periplasm] ⇌ H2O [cytosol]. H2O transport via diffusion (periplasm), spontaneous (no gene).
- H+ [periplasm] + Hexanoate (n-C6:0) [periplasm] ⇌ H+ [cytosol] + Hexanoate (n-C6:0) [cytosol]. Hexanoate transport via proton symport, reversible (periplasm), encoded by WP_027669488.1.
- Myo-Inositol [periplasm] + Sodium [periplasm] → Myo-Inositol [cytosol] + Sodium [cytosol]. Na+/myo-inositol symporter (periplasm), encoded by WP_027672109.1.
- ATP [cytosol] + H2O [cytosol] + KDO(2)-lipid IV(A) [cytosol] → ADP [cytosol] + H+ [cytosol] + Phosphate [cytosol] + KDO(2)-lipid IV(A) [periplasm]. KDO(2)-lipid IV A transport via ABC system (periplasm), encoded by WP_027669524.1 or WP_051219807.1.
- L-alanine-L-glutamate [periplasm] + H+ [periplasm] → L-alanine-L-glutamate [cytosol] + H+ [cytosol]. L-alanyl-L-glutamate transport in via proton symport (periplasm), encoded by WP_037053422.1 or WP_037055644.1.
- L-Lysine [cytosol] + H+ [periplasm] → H+ [cytosol] + L-Lysine [periplasm]. L-lysine transport out via proton antiport (cytoplasm to periplasm), encoded by WP_027672676.1.
- H+ [periplasm] + Melibiose [periplasm] → H+ [cytosol] + Melibiose [cytosol]. Melibiose transport in via symport (periplasm), no gene assigned.
- Methanol [periplasm] ⇌ Methanol [cytosol]. Methanol reversible transport via diffusion (periplasm), spontaneous (no gene).
- H+ [periplasm] + Mn2+ [periplasm] → H+ [cytosol] + Mn2+ [cytosol]. Manganese (Mn+2) transport in via proton symport (periplasm), encoded by WP_027672821.1.
- Formate [cytosol] + Oxalate [periplasm] ⇌ Oxalate [cytosol] + Formate [periplasm]. Oxalate:Formate antiporter (periplasm), no gene assigned.
- ATP [cytosol] + H2O [cytosol] + 1,2-didodecanoyl-sn-glycerol 3-phosphate [cytosol] → ADP [cytosol] + H+ [cytosol] + Phosphate [cytosol] + 1,2-didodecanoyl-sn-glycerol 3-phosphate [periplasm]. Phosphatidate transport via ABC system (n-C12:0, periplasm), encoded by WP_027669524.1 or WP_051219807.1.
- ATP [cytosol] + H2O [cytosol] + 1,2-ditetradecanoyl-sn-glycerol 3-phosphate [cytosol] → ADP [cytosol] + H+ [cytosol] + Phosphate [cytosol] + 1,2-ditetradecanoyl-sn-glycerol 3-phosphate [periplasm]. Phosphatidate transport via ABC system (n-C14:0, periplasm), encoded by WP_027669524.1 or WP_051219807.1.
- ATP [cytosol] + H2O [cytosol] + 1,2-ditetradec-7-enoyl-sn-glycerol 3-phosphate [cytosol] → ADP [cytosol] + H+ [cytosol] + Phosphate [cytosol] + 1,2-ditetradec-7-enoyl-sn-glycerol 3-phosphate [periplasm]. Phosphatidate transport via ABC system (n-C14:1, periplasm), encoded by WP_027669524.1 or WP_051219807.1.
- ATP [cytosol] + H2O [cytosol] + 1,2-dihexadecanoyl-sn-glycerol 3-phosphate [cytosol] → ADP [cytosol] + H+ [cytosol] + Phosphate [cytosol] + 1,2-dihexadecanoyl-sn-glycerol 3-phosphate [periplasm]. Phosphatidate transport via ABC system (n-C16:0, periplasm), encoded by WP_027669524.1 or WP_051219807.1.
- ATP [cytosol] + H2O [cytosol] + 1,2-dihexadec-9-enoyl-sn-glycerol 3-phosphate [cytosol] → ADP [cytosol] + H+ [cytosol] + Phosphate [cytosol] + 1,2-dihexadec-9-enoyl-sn-glycerol 3-phosphate [periplasm]. Phosphatidate transport via ABC system (n-C16:1, periplasm), encoded by WP_027669524.1 or WP_051219807.1.
- ATP [cytosol] + H2O [cytosol] + 1,2-dioctadecanoyl-sn-glycerol 3-phosphate [cytosol] → ADP [cytosol] + H+ [cytosol] + Phosphate [cytosol] + 1,2-dioctadecanoyl-sn-glycerol 3-phosphate [periplasm]. Phosphatidate transport via ABC system (n-C18:0, periplasm), encoded by WP_027669524.1 or WP_051219807.1.
- ATP [cytosol] + H2O [cytosol] + 1,2-dioctadec-11-enoyl-sn-glycerol 3-phosphate [cytosol] → ADP [cytosol] + H+ [cytosol] + Phosphate [cytosol] + 1,2-dioctadec-11-enoyl-sn-glycerol 3-phosphate [periplasm]. Phosphatidate transport via ABC system (n-C18:1, periplasm), encoded by WP_027669524.1 or WP_051219807.1.
- Sodium [periplasm] + Phenylacetic acid [periplasm] ⇌ Sodium [cytosol] + Phenylacetic acid [cytosol]. Phenylacetic acid transport via sodium symport MSF, no gene assigned.
- ATP [cytosol] + H2O [cytosol] + Phosphatidylethanolamine (didodecanoyl, n-C12:0) [cytosol] → ADP [cytosol] + H+ [cytosol] + Phosphate [cytosol] + Phosphatidylethanolamine (didodecanoyl, n-C12:0) [periplasm]. Phosphatidylethanolamine transport via ABC system (n-C12:0, periplasm), encoded by WP_027669524.1 or WP_027672934.1 or WP_051219807.1.
- ATP [cytosol] + H2O [cytosol] + Phosphatidylethanolamine (ditetradecanoyl, n-C14:0) [cytosol] → ADP [cytosol] + H+ [cytosol] + Phosphate [cytosol] + Phosphatidylethanolamine (ditetradecanoyl, n-C14:0) [periplasm]. Phosphatidylethanolamine transport via ABC system (n-C14:0, periplasm), encoded by WP_027669524.1 or WP_051219807.1.
- ATP [cytosol] + H2O [cytosol] + Phosphatidylethanolamine (ditetradec-7-enoyl, n-C14:1) [cytosol] → ADP [cytosol] + H+ [cytosol] + Phosphate [cytosol] + Phosphatidylethanolamine (ditetradec-7-enoyl, n-C14:1) [periplasm]. Phosphatidylethanolamine transport via ABC system (n-C14:1, periplasm), encoded by WP_027669524.1 or WP_051219807.1.
- ATP [cytosol] + H2O [cytosol] + Phosphatidylethanolamine (dihexadecanoyl, n-C16:0) [cytosol] → ADP [cytosol] + H+ [cytosol] + Phosphate [cytosol] + Phosphatidylethanolamine (dihexadecanoyl, n-C16:0) [periplasm]. Phosphatidylethanolamine transport via ABC system (n-C16:0, periplasm), encoded by WP_027669524.1 or WP_027672934.1 or WP_051219807.1.
- ATP [cytosol] + H2O [cytosol] + Phosphatidylethanolamine (dihexadec-9enoyl, n-C16:1) [cytosol] → ADP [cytosol] + H+ [cytosol] + Phosphate [cytosol] + Phosphatidylethanolamine (dihexadec-9enoyl, n-C16:1) [periplasm]. Phosphatidylethanolamine transport via ABC system (n-C16:1, periplasm), encoded by WP_027669524.1 or WP_027672934.1 or WP_051219807.1.
- ATP [cytosol] + H2O [cytosol] + Phosphatidylethanolamine (dioctadecanoyl, n-C18:0) [cytosol] → ADP [cytosol] + H+ [cytosol] + Phosphate [cytosol] + Phosphatidylethanolamine (dioctadecanoyl, n-C18:0) [periplasm]. Phosphatidylethanolamine transport via ABC system (n-C18:0, periplasm), encoded by WP_027669524.1 or WP_027672934.1 or WP_051219807.1.
- ATP [cytosol] + H2O [cytosol] + Phosphatidylethanolamine (dioctadec-11-enoyl, n-C18:1) [cytosol] → ADP [cytosol] + H+ [cytosol] + Phosphate [cytosol] + Phosphatidylethanolamine (dioctadec-11-enoyl, n-C18:1) [periplasm]. Phosphatidylethanolamine transport via ABC system (n-C18:1, periplasm), encoded by WP_027669524.1 or WP_027672934.1 or WP_051219807.1.
- ATP [cytosol] + H2O [cytosol] + Phosphatidylglycerol (didodecanoyl, n-C12:0) [cytosol] → ADP [cytosol] + H+ [cytosol] + Phosphate [cytosol] + Phosphatidylglycerol (didodecanoyl, n-C12:0) [periplasm]. Phosphatidylglycerol transport via ABC system (n-C12:0, periplasm), encoded by WP_027669524.1 or WP_051219807.1.
- ATP [cytosol] + H2O [cytosol] + Phosphatidylglycerol (ditetradecanoyl, n-C14:0) [cytosol] → ADP [cytosol] + H+ [cytosol] + Phosphate [cytosol] + Phosphatidylglycerol (ditetradecanoyl, n-C14:0) [periplasm]. Phosphatidylglycerol transport via ABC system (n-C14:0, periplasm), encoded by WP_027669524.1 or WP_051219807.1.
- ATP [cytosol] + H2O [cytosol] + Phosphatidylglycerol (ditetradec-7-enoyl, n-C14:1) [cytosol] → ADP [cytosol] + H+ [cytosol] + Phosphate [cytosol] + Phosphatidylglycerol (ditetradec-7-enoyl, n-C14:1) [periplasm]. Phosphatidylglycerol transport via ABC system (n-C14:1, periplasm), encoded by WP_027669524.1 or WP_051219807.1.
- ATP [cytosol] + H2O [cytosol] + Phosphatidylglycerol (dihexadecanoyl, n-C16:0) [cytosol] → ADP [cytosol] + H+ [cytosol] + Phosphate [cytosol] + Phosphatidylglycerol (dihexadecanoyl, n-C16:0) [periplasm]. Phosphatidylglycerol transport via ABC system (n-C16:0, periplasm), encoded by WP_027669524.1 or WP_051219807.1.
- ATP [cytosol] + H2O [cytosol] + Phosphatidylglycerol (dihexadec-9-enoyl, n-C16:1) [cytosol] → ADP [cytosol] + H+ [cytosol] + Phosphate [cytosol] + Phosphatidylglycerol (dihexadec-9-enoyl, n-C16:1) [periplasm]. Phosphatidylglycerol transport via ABC system (n-C16:1, periplasm), encoded by WP_027669524.1 or WP_051219807.1.
- ATP [cytosol] + H2O [cytosol] + Phosphatidylglycerol (dioctadecanoyl, n-C18:0) [cytosol] → ADP [cytosol] + H+ [cytosol] + Phosphate [cytosol] + Phosphatidylglycerol (dioctadecanoyl, n-C18:0) [periplasm]. Phosphatidylglycerol transport via ABC system (n-C18:0, periplasm), encoded by WP_027669524.1 or WP_051219807.1.
- ATP [cytosol] + H2O [cytosol] + Phosphatidylglycerol (dioctadec-11-enoyl, n-C18:1) [cytosol] → ADP [cytosol] + H+ [cytosol] + Phosphate [cytosol] + Phosphatidylglycerol (dioctadec-11-enoyl, n-C18:1) [periplasm]. Phosphatidylglycerol transport via ABC system (n-C18:1, periplasm), encoded by WP_027669524.1 or WP_051219807.1.
- ATP [cytosol] + H2O [cytosol] + Phosphatidylglycerophosphate (didodecanoyl, n-C12:0) [cytosol] → ADP [cytosol] + H+ [cytosol] + Phosphate [cytosol] + Phosphatidylglycerophosphate (didodecanoyl, n-C12:0) [periplasm]. Phosphatidylglycerophosphate transport via ABC system (n-C12:0, periplasm), encoded by WP_027669524.1 or WP_027672934.1 or WP_051219807.1.
- ATP [cytosol] + H2O [cytosol] + Phosphatidylglycerophosphate (ditetradecanoyl, n-C14:0) [cytosol] → ADP [cytosol] + H+ [cytosol] + Phosphate [cytosol] + Phosphatidylglycerophosphate (ditetradecanoyl, n-C14:0) [periplasm]. Phosphatidylglycerophosphate transport via ABC system (n-C14:0, periplasm), encoded by WP_027669524.1 or WP_051219807.1.
- ATP [cytosol] + H2O [cytosol] + Phosphatidylglycerophosphate (ditetradec-7-enoyl, n-C14:1) [cytosol] → ADP [cytosol] + H+ [cytosol] + Phosphate [cytosol] + Phosphatidylglycerophosphate (ditetradec-7-enoyl, n-C14:1) [periplasm]. Phosphatidylglycerophosphate transport via ABC system (n-C14:1, periplasm), encoded by WP_027669524.1 or WP_051219807.1.
- ATP [cytosol] + H2O [cytosol] + Phosphatidylglycerophosphate (dihexadecanoyl, n-C16:0) [cytosol] → ADP [cytosol] + H+ [cytosol] + Phosphate [cytosol] + Phosphatidylglycerophosphate (dihexadecanoyl, n-C16:0) [periplasm]. Phosphatidylglycerophosphate transport via ABC system (n-C16:0, periplasm), encoded by WP_027669524.1 or WP_027672934.1 or WP_051219807.1.
- ATP [cytosol] + H2O [cytosol] + Phosphatidylglycerophosphate (dihexadec-9-enoyl, n-C16:1) [cytosol] → ADP [cytosol] + H+ [cytosol] + Phosphate [cytosol] + Phosphatidylglycerophosphate (dihexadec-9-enoyl, n-C16:1) [periplasm]. Phosphatidylglycerophosphate transport via ABC system (n-C16:1, periplasm), encoded by WP_027669524.1 or WP_027672934.1 or WP_051219807.1.
- ATP [cytosol] + H2O [cytosol] + Phosphatidylglycerophosphate (dioctadecanoyl, n-C18:0) [cytosol] → ADP [cytosol] + H+ [cytosol] + Phosphate [cytosol] + Phosphatidylglycerophosphate (dioctadecanoyl, n-C18:0) [periplasm]. Phosphatidylglycerophosphate transport via ABC system (n-C18:0, periplasm), encoded by WP_027669524.1 or WP_027672934.1 or WP_051219807.1.
- ATP [cytosol] + H2O [cytosol] + Phosphatidylglycerophosphate (dioctadec-11-enoyl, n-C18:1) [cytosol] → ADP [cytosol] + H+ [cytosol] + Phosphate [cytosol] + Phosphatidylglycerophosphate (dioctadec-11-enoyl, n-C18:1) [periplasm]. Phosphatidylglycerophosphate transport via ABC system (n-C18:1, periplasm), encoded by WP_027669524.1 or WP_027672934.1 or WP_051219807.1.
- H+ [periplasm] + Propionate (n-C3:0) [periplasm] → H+ [cytosol] + Propionate (n-C3:0) [cytosol]. H+/Propionate symporter (periplasm), encoded by WP_027670200.1.
- Sodium [periplasm] + Propionate (n-C3:0) [periplasm] → Sodium [cytosol] + Propionate (n-C3:0) [cytosol]. Na+/Propionate symporter (periplasm), encoded by WP_027670200.1.
- ATP [cytosol] + H2O [cytosol] + L-Prolinylglycine [periplasm] → ADP [cytosol] + H+ [cytosol] + Phosphate [cytosol] + L-Prolinylglycine [cytosol]. L-Prolinylglycine (Pro-Gly) transport via ABC system (periplasm), no gene assigned.
- H+ [periplasm] + Pyruvate [periplasm] ⇌ H+ [cytosol] + Pyruvate [cytosol]. Pyruvate reversible transport via proton symport (periplasm), encoded by WP_027670200.1.
- Sodium [periplasm] + Pyruvate [periplasm] → Sodium [cytosol] + Pyruvate [cytosol]. Pyruvate transport via sodium symport, encoded by WP_027670200.1.
- ATP [cytosol] + H2O [cytosol] + Salmochelin-S4 [cytosol] → ADP [cytosol] + H+ [cytosol] + Phosphate [cytosol] + Salmochelin-S4 [periplasm]. Salmochelin S4 transport via ABC system periplasm, no gene assigned.
- H+ [periplasm] + L-Serine [periplasm] ⇌ H+ [cytosol] + L-Serine [cytosol]. L-serine reversible transport via proton symport (periplasm), no gene assigned.
- Sodium [periplasm] + L-Serine [periplasm] → Sodium [cytosol] + L-Serine [cytosol]. L-serine via sodium symport (periplasm), encoded by WP_027670539.1.
- ATP [cytosol] + H2O [cytosol] + Taurine [periplasm] → ADP [cytosol] + H+ [cytosol] + Phosphate [cytosol] + Taurine [cytosol]. Taurine transport via ABC system (periplasm) (EC 3.6.3.36), no gene assigned.
- H+ [periplasm] + D Arabinose [periplasm] → H+ [cytosol] + D Arabinose [cytosol]. D-arabinose transport via proton symport (periplasm), encoded by WP_037055057.1.
- H+ [periplasm] + D Arabinose [cytosol] → H+ [cytosol] + D Arabinose [periplasm]. D-arabinose transport via proton antiport (periplasm), encoded by WP_027671448.1.
- ATP [cytosol] + Reduced glutathione [cytosol] + H2O [cytosol] → ADP [cytosol] + H+ [cytosol] + Phosphate [cytosol] + Reduced glutathione [periplasm]. Glutathione export via ABC system (cytoplasm to periplasm), encoded by WP_027670740.1 and WP_051219789.1.
- ATP [cytosol] + H2O [cytosol] + Reduced glutathione [periplasm] → ADP [cytosol] + Reduced glutathione [cytosol] + H+ [cytosol] + Phosphate [cytosol]. Reduced glutathione via ABC system (periplasm), no gene assigned.
- H+ [cytosol] + Indole [cytosol] → H+ [periplasm] + Indole [periplasm]. Indole transport via proton symport, irreversible (periplasm), encoded by WP_051219916.1 or (WP_027671824.1 and WP_051219916.1) or (WP_027671361.1 and WP_027671824.1 and WP_051219916.1).
- H+ [periplasm] + Indole [periplasm] ⇌ H+ [cytosol] + Indole [cytosol]. Indole transport via proton symport, reversible (periplasm), no gene assigned.
- L-Threonine [cytosol] + H+ [periplasm] → H+ [cytosol] + L-Threonine [periplasm]. L-threonine efflux transport via proton antiport (periplasm), encoded by WP_027669610.1 or WP_027672940.1.
- Sodium [periplasm] + L-Threonine [periplasm] → Sodium [cytosol] + L-Threonine [cytosol]. L-threonine  via sodium symport (periplasm), encoded by WP_027670539.1.

Genes: WP_027670200.1, WP_027671591.1, WP_027669488.1, WP_027671441.1, WP_027671230.1, WP_027670740.1, WP_051219789.1, WP_027670950.1, WP_027672933.1, WP_037055057.1, WP_027671448.1, WP_027669436.1, WP_027672519.1, WP_084153487.1, WP_027672278.1, WP_051219916.1, WP_027671824.1, WP_027671361.1, WP_027672109.1, WP_027669524.1, WP_051219807.1, WP_037053422.1, WP_037055644.1, WP_027672676.1, WP_027672821.1, WP_027672934.1, WP_027670539.1, WP_027669610.1, WP_027672940.1

Subsystem: Transport, Inner Membrane